Organism: Beta vulgaris subsp. vulgaris
Source: MapMan bin assignment (MapMan store resource 534)

Genes assigned to this bin (1):
- bv7_159300_dtth

MapMan bin: Lipid metabolism > fatty acid metabolism > mitochondrial fatty acid synthase (mtFAS) system > phosphopantetheinyl transferase (mtPPT)
Identifier: 5.1.5.2
Parent bin: Lipid metabolism > fatty acid metabolism > mitochondrial fatty acid synthase (mtFAS) system
